Acetyl-CoA biosynthesis in Allofrancisella guangzhouensis

Class: Metabolic intermediate biosynthesis. Proteins placed by automatic annotation (unreviewed entries).

Sub-pathway: acetyl-CoA from acetate
Step 1 of 2: acetate kinase (EC 2.7.2.1). Genes: ackA (SD28_01050, A0A0A8E860)
  acetate + ATP = acetyl phosphate + ADP [RHEA:11352]
Step 2 of 2: phosphate acetyltransferase (EC 2.3.1.8). Genes: SD28_01045 (A0A0A8E296)
  acetyl-CoA + phosphate = acetyl phosphate + CoA [RHEA:19521]
